DNA replication - Nocardioides panacis
KEGG pathway nps03030
Organism: Nocardioides panacis (Prokaryotes > Bacteria > Actinomycetota > Nocardioides)
Derived from the reference map by orthology, which does not show that the pathway is active here.
Class: Genetic Information Processing > Replication and repair

Genes:
- KRR39_12200: DEDD exonuclease domain-containing protein [K02342; EC 2.7.7.7]
- KRR39_18865: DNA polymerase III subunit gamma and tau [K02343; EC 2.7.7.7]
- KRR39_18560: DNA polymerase III subunit delta' [K02341; EC 2.7.7.7]
- holA (KRR39_13300): DNA polymerase III subunit delta [K02340; EC 2.7.7.7]
- dnaN (KRR39_20060): DNA polymerase III subunit beta [K02338; EC 2.7.7.7]
- KRR39_16035: AAA family ATPase [K02314; EC 5.6.2.3]
- dnaB (KRR39_20315): replicative DNA helicase [K02314; EC 5.6.2.3]
- dnaG (KRR39_12835): DNA primase [K02316; EC 2.7.7.101]
- KRR39_10950: single-stranded DNA-binding protein [K03111]
- KRR39_13705: single-stranded DNA-binding protein [K03111]
- KRR39_20275: single-stranded DNA-binding protein [K03111]
- KRR39_02955: ribonuclease HI [K03469; EC 3.1.26.4]
- KRR39_12635: bifunctional RNase H/acid phosphatase [K22316; EC 3.1.26.4, 3.1.3.73]
- KRR39_04475: ribonuclease HII [K03470; EC 3.1.26.4]
- polA (KRR39_11345): DNA polymerase I [K02335; EC 2.7.7.7]
- ligA (KRR39_03935): NAD-dependent DNA ligase LigA [K01972; EC 6.5.1.2]
